Arachidonic acid metabolism - Monosiga brevicollis
KEGG pathway mbr00590
Organism: Monosiga brevicollis (Eukaryotes > Protists > other Opisthokonta > Choanoflagellates)
Projected from a reference pathway through KEGG orthologs, so not all of it need apply to this organism.
Class: Metabolism > Lipid metabolism

Reactions:
  Phosphatidylcholine <=> Arachidonate. Phosphatidylcholine + H2O <=> 1-Acyl-sn-glycero-3-phosphocholine + Arachidonate (R01317, EC 3.1.1.4). Catalysed by TAG lipase / steryl ester hydrolase / phospholipase A2 / LPA acyltransferase: MONBRDRAFT_31257.
  Prostaglandin H2 <=> Prostaglandin E2 (R02265, EC 5.3.99.3). Catalysed by microsomal prostaglandin-E synthase 2: MONBRDRAFT_8222.
  Leukotriene A4 => Leukotriene B4. Leukotriene A4 + H2O <=> Leukotriene B4 (R03057, EC 3.3.2.6). Catalysed by leukotriene-A4 hydrolase: MONBRDRAFT_33026.
  Leukotriene C4 => Leukotriene D4. Leukotriene C4 + H2O <=> Leukotriene D4 + L-Glutamate (R09875, EC 3.4.19.14). Catalysed by gamma-glutamyltranspeptidase / glutathione hydrolase / leukotriene-C4 hydrolase: MONBRDRAFT_27687.
